FAD biosynthesis in Cyanobium usitatum str. Tous

Class: Cofactor biosynthesis. Proteins placed by automatic annotation (unreviewed entries).

Sub-pathway: FAD from FMN
Step 1 of 1: FAD synthase (EC 2.7.7.2); riboflavin kinase (EC 2.7.1.26). Genes: C7K55_04445 (A0A2P7MY83)
  FMN + ATP + H(+) = FAD + diphosphate [RHEA:17237]
  riboflavin + ATP = FMN + ADP + H(+) [RHEA:14357]
